EMBL GEMs Frankia symbiont of Datisca glomerata 4085684, a genome-scale metabolic model of Frankia symbiont of Datisca glomerata 4085684: subsystems with one or two reactions
The model file names no subsystems; reactions are grouped by the subsystem or pathway that their identifiers have in BiGG, VMH, KEGG or MetaCyc, so a group may be only a fragment of its pathway.

Benzoate degradation
- CoA + 3-Oxoadipyl-CoA => Acetyl-CoA + Succinyl-CoA in the cytosol. 3-oxoadipyl-CoA thiolase (EC 2.3.1.174), encoded by WP_013873215.1 or WP_013873378.1.

Urea cycle and metabolism of amino groups
- 4-Aminobutanal + H2O + NADP+ => 4-Aminobutanoate + 2 H+ + NADPH in the cytosol. 4-Aminobutyraldehyde:NAD+ oxidoreductase (EC 1.2.1.3), encoded by WP_013874665.1.

Aminosugars metabolism
- N-Acetyl-D-glucosamine 6-phosphate <=> N-Acetyl-D-glucosamine 1-phosphate in the cytosol. Phosphoacetylglucosamine mutase (EC 5.4.2.3), encoded by WP_013875080.1.

Propanoate metabolism
- ATP + CoA + Propionate (n-C3:0) => AMP + Propanoyl-CoA + Diphosphate in the cytosol. Acetyl-CoA synthase (propionate) (EC 6.2.1.17), encoded by WP_013873404.1 or WP_013874757.1 or WP_013874956.1.
- ATP + Bicarbonate + Propanoyl-CoA => ADP + H+ + (S)-Methylmalonyl-CoA + Phosphate in the cytosol. Propionyl-CoA carboxylase (EC 6.4.1.3), encoded by (WP_013872509.1 and WP_013873442.1) or (WP_013873442.1 and WP_013873443.1) or (WP_013873443.1 and WP_013873907.1).

Nucleotides and nucleic acids
- ATP + Deoxycytidine => ADP + DCMP + H+ in the cytosol. Deoxycytidine kinase (EC 2.7.1.145, 2.7.1.213, 2.7.1.74), no gene assigned.

Nucleotides
- DAMP + DATP <=> 2 DADP in the cytosol. Adenylate kinase (d form), encoded by WP_013875091.1.
- ATP + H+ + Sulfate => Adenosine 5'-phosphosulfate + Diphosphate in the cytosol. Sulfate adenylyltransferase (EC 2.7.7.4), encoded by WP_013873235.1 and WP_043605827.1.

Purine synthesis
- Adenosine + GTP => AMP + GDP + H+ in the cytosol. Adenosine kinase, encoded by WP_013874398.1.
- Adenosine + DGTP => AMP + DGDP + H+ in the cytosol. Adenosine kinase, encoded by WP_013874398.1.

Thiamine metabolism
- 5-amino-1-(5-phospho-D-ribosyl)imidazole + 2 H+ => 4-Amino-5-hydroxymethyl-2-methylpyrimidine + Glycolaldehyde + Phosphate in the cytosol. 4 amino 5 hydroxymethyl 2 methylpyrimidine synthetase, encoded by WP_083828169.1.

Coenzymes and prosthetic groups
- 5-amino-1-(5-phospho-D-ribosyl)imidazole + H2O => 4-Amino-5-hydroxymethyl-2-methylpyrimidine + Glycolaldehyde + 0.5 O2 + Phosphate in the cytosol. 4 amino 5 hydroxymethyl 2 methylpyrimidine synthetase, encoded by WP_083828169.1.

IMP Biosynthesis
- 5-amino-1-(5-phospho-D-ribosyl)imidazole + CO2 <=> 5-amino-1-(5-phospho-D-ribosyl)imidazole-4-carboxylate + H+ in the cytosol. Phosphoribosylaminoimidazole carboxylase (EC 4.1.1.21), encoded by WP_013875488.1.

Glycerolipid metabolism
- D-Glyceraldehyde + H+ + NADPH => Glycerol + NADP+ in the cytosol. Alcohol dehydrogenase  glycerol  NADP (EC 1.1.1.72), encoded by WP_013875224.1 or WP_050803659.1.
- D-Glyceraldehyde + H2O + NAD+ => (R)-Glycerate + 2 H+ + NADH in the cytosol. D-Glyceraldehyde dehydrogenase (EC 1.2.1.3), encoded by WP_013873436.1 or WP_013874665.1.

Ubiquinone Biosynthesis
- 2-Demethylmenaquinone 8 + S-Adenosyl-L-methionine + H+ => S-Adenosyl-L-homocysteine + Menaquinol 8 in the cytosol. S-adenosylmethione:2-demthylmenaquinone methyltransferase (menaquinone 8), encoded by WP_076843066.1.

Glycine, serine and threonine metabolism
- Betaine aldehyde + H2O + NAD+ => Glycine betaine + 2 H+ + NADH in the cytosol. Betaine-aldehyde dehydrogenase (EC 1.2.1.8), encoded by WP_013873436.1.
- Glycine + H+ + Lipoylprotein => CO2 + S Aminomethyldihydrolipoylprotein in the cytosol. Glycine-cleavage complex (EC 1.4.4.2), encoded by WP_085948584.1.

Alternate Carbon and Nitrogen source, Amines and Polyamines Metabolism
- Betaine aldehyde + H2O + NADP+ => Glycine betaine + 2 H+ + NADPH in the cytosol. Betaine-aldehyde dehydrogenase (EC 1.2.1.8), encoded by WP_013873436.1.

Butanoate metabolism
- NAD+ + R R 2 3 Butanediol <=> H+ + NADH + R Acetoin in the cytosol. R R  butanediol dehydrogenase (EC 1.1.1.4), encoded by WP_013873681.1.
- CO2 + H2O <=> H+ + Bicarbonate in the cytosol. HCO3 equilibration reaction (EC 4.2.1.1), encoded by WP_013873253.1 or WP_013874722.1 (can also be spontaneous).

Aromatic Compounds Degradation, Toluene Pathway
- O2 + Catechol => 2-Hydroxymuconate semialdehyde in the cytosol. Catechol 2 3 dioxygenase (EC 1.13.11.2), no gene assigned.
- H2O + 2-Hydroxymuconate semialdehyde => Formate + 2 H+ + 2-Oxopent-4-enoate in the cytosol. 2 hydroxymuconic semi aldehyde (EC 3.7.1.9), encoded by WP_013873397.1.

Other Amino Acid Metabolism
- Choline + NAD+ => Betaine aldehyde + H+ + NADH in the cytosol. Choline dehydrogenase (EC 1.1.1.1), no gene assigned.
- L-Alanine + Reduced glutathione => Cys-Gly + 5 L Glutamyl L alanine in the cytosol. G glutamyltransferase (EC 2.3.2.2), no gene assigned.

Pyrimidine metabolism
- CTP + H+ + H2O => Ammonium + UTP in the cytosol. DCTP deaminase (EC 3.5.4.13), encoded by WP_013872138.1.

Secondary transporters
- 2-Dehydro-3-deoxy-D-gluconate [extracellular space] + H+ [extracellular space] <=> 2-Dehydro-3-deoxy-D-gluconate [cytosol] + H+ [cytosol]. 2-dehydro-3-deoxy-D-gluconate transport via proton symport, reversible, no gene assigned.
- H+ [extracellular space] + D-Sorbitol [extracellular space] => H+ [cytosol] + D-Sorbitol [cytosol]. D sorbitol transport in via proton symport, no gene assigned.

Purine metabolism
- ATP + Deoxyguanosine => ADP + DGMP + H+ in the cytosol. Deoxyguanosine kinase (EC 2.7.1.113, 2.7.1.145, 2.7.1.74), no gene assigned.
- ATP + IDP => ADP + ITP in the cytosol. Nucleoside diphosphate kinase  ATPIDP (EC 2.7.4.6), encoded by WP_013872947.1.

Folate biosynthesis
- Dihydroneopterin => Glycolaldehyde + 2 Amino 4 hydroxy 6 hydroxymethyl 7 8 dihydropteridine in the cytosol. Dihydroneopterin aldolase, no gene assigned.

Respiratory chain
- NADP+ + Reduced ferredoxin <=> H+ + NADPH + Oxidized ferredoxin in the cytosol. FRDO (EC 1.18.1.2), encoded by WP_013874050.1 and WP_013874051.1.

One carbon pool by folate
- 5,6,7,8-Tetrahydrofolate + S Aminomethyldihydrolipoylprotein => 5,10-Methylenetetrahydrofolate + Ammonium + Dihydrolipolprotein in the cytosol. Glycine cleavage complex (EC 2.1.2.10), encoded by WP_043606767.1.

Galactose metabolism
- H2O + Tryptophanyl-beta-D-glucuronide => D-Glucuronate + H+ + L-Tryptophan in the cytosol. Beta-glucuronidase (tryptophanyl), no gene assigned.
- L-Tryptophan + UDP-D-glucuronate <=> UDP + Tryptophanyl-beta-D-glucuronide in the cytosol. Glucuronosyltransferase (tryptophanyl), no gene assigned.

Glutathione metabolism
- 2 Reduced glutathione + Hydrogen peroxide => Oxidized glutathione + 2 H2O in the cytosol. Glutathione peridoxase (EC 1.11.1.9), encoded by WP_013872759.1.
- ATP + 2 H2O + 5-Oxoproline => ADP + L-Glutamate + H+ + Phosphate in the cytosol. 5-Oxoproline amidohydrolase (ATP-hydrolysing) (ir) (EC 3.5.2.9), encoded by WP_083828146.1.

Putative Transporters
- 3-hydroxycinnamic acid [extracellular space] + H+ [extracellular space] <=> 3-hydroxycinnamic acid [cytosol] + H+ [cytosol]. 3-hydroxycinnamic acid transport via proton symport, reversible, no gene assigned.
- 3-(3-hydroxy-phenyl)propionate [extracellular space] + H+ [extracellular space] <=> 3-(3-hydroxy-phenyl)propionate [cytosol] + H+ [cytosol]. 3-(3-hydroxyphenyl)propionate transport via proton symport, reversible, no gene assigned.

Terpenoid backbone biosynthesis
- Hydroxymethylglutaryl CoA => Acetoacetate + Acetyl-CoA in the cytosol. Hydroxymethylglutaryl-CoA lyase (EC 4.1.3.4), encoded by WP_013873380.1.

Fatty acid elongation
- Acetyl-CoA + 20 H+ + 7 Malonyl-CoA + 14 NADPH => 7 CO2 + 8 CoA + 6 H2O + Hexadecanoate (n-C16:0) + 14 NADP+ in the cytosol. B-ketoacyl synthetase (palmitate, n-C16:0) (EC 2.3.1.85), encoded by WP_013872142.1 and WP_013874266.1 and WP_013874271.1 and WP_013874734.1 and WP_013875344.1 and WP_083828298.1.

Channel-type facilitator
- Potassium [cytosol] + H+ [extracellular space] => H+ [cytosol] + Potassium [extracellular space]. Potassium transport out via proton antiport, encoded by WP_013873163.1.

Laminarine Metabolism
- 14 H2O + Laminarin (n=30 repeat units, beta -1,3 glc) => 15 Laminaribiose in the extracellular space. Laminarinase (extracellular), encoded by WP_013875028.1.

Starch and sucrose metabolism
- H2O + Maltose => 2 D-Glucose in the cytosol. Alpha glucosidase (EC 3.2.1.20), encoded by WP_013872910.1.
- Maltose + Phosphate => D-Glucose + Beta D Glucose 1 phosphate in the cytosol. Maltose phosphorylase (EC 2.4.1.8), encoded by WP_013872137.1.

Fructose and mannose metabolism
- GTP + H+ + D-Mannose 1-phosphate => GDP-D-mannose + Diphosphate in the cytosol. Mannose 1 phosphate guanylyltransferase (EC 2.7.7.13), encoded by WP_043603018.1 or WP_043606039.1 or WP_050803485.1.
- NAD+ + D-Sorbitol => D-Fructose + H+ + NADH in the cytosol. D sorbitol dehydrogenase  D fructose producing (EC 1.1.1.15), encoded by WP_013873681.1.

Inositol phosphate metabolism
- D-Glucose 6-phosphate => 1D-myo-Inositol 1-phosphate in the cytosol. Myo Inositol 1 phosphate synthase (EC 5.5.1.4), encoded by WP_013875623.1.

1 2 Propanediol Catabolism
- CoA + NAD+ + Propanal <=> H+ + NADH + Propanoyl-CoA in the cytosol. Methylmalonate-semialdehyde dehydrogenase (propanol) (EC 1.2.1.87), no gene assigned.

Sugar Metabolism
- Maltoheptaose => Maltooligosyltrehalose in the cytosol. MOTS, encoded by WP_013873853.1.
- H2O + Maltooligosyltrehalose => Maltopentaose + Trehalose in the cytosol. MOTH, encoded by WP_043603312.1.

Nicotinate and nicotinamide metabolism
- H+ + Nicotinate + 5-Phospho-alpha-D-ribose 1-diphosphate => Nicotinate D-ribonucleotide + Diphosphate in the cytosol. NAPRTase (EC 2.4.2.11), encoded by WP_013872702.1.

NAD Metabolism
- H2O + NMN => Phosphate + N Ribosylnicotinamide C11H15N2O5 in the cytosol. Nicotinamide ribonucleotide phosphohydrolase (EC 3.1.3.5), no gene assigned.

Biomass and maintenance functions
- ATP + H2O => ADP + H+ + Phosphate in the cytosol. Nucleoside-triphosphatase (ATP) (EC 3.6.4.9), encoded by WP_013872131.1 or WP_013872444.1 or WP_013873562.1.
- ATP + H2O => ADP + H+ + Phosphate in the cytosol. ATP maintenance requirement (EC 3.6.1.15, 3.6.1.3, 3.6.1.5), spontaneous (no gene).

Photorespiration/Glyoxylate Degredation
- H+ + Oxalate => CO2 + Formate in the cytosol. Oxalate decarboxylase (EC 4.1.1.2), encoded by WP_013873661.1.

Aromatic Acid Breakdown
- Phenylacetic acid [extracellular space] <=> Phenylacetic acid [periplasm]. Phenylacetic acid transport via outer membrane porin, encoded by WP_013874345.1.

Gluconeogenesis
- H+ + Pyruvate + Lipoamide => CO2 + S-Acetyldihydrolipoamide in the cytosol. Pyruvate dehydrogenase (lipoamide) (EC 1.2.4.1), encoded by WP_013875564.1 and WP_013875565.1.
- CoA + S-Acetyldihydrolipoamide <=> Acetyl-CoA + Dihydrolipoamide in the cytosol. Pyruvate dehydrogenase (dihydrolipoamide) reversible (EC 2.3.1.12), encoded by WP_013875566.1.

Respiration
- ATP + Diphosphate => ADP + Inorganic triphosphate in the cytosol. Polyphosphate kinase, encoded by WP_043603972.1.

CoA Biosynthesis
- D-4'-Phosphopantothenate + ATP + L-Cysteine => N-((R)-4-Phosphopantothenoyl)-L-cysteine + AMP + H+ + Diphosphate in the cytosol. 4'-Phosphopantothenate:L-cysteine ligase (EC 6.3.2.5), encoded by WP_013874506.1.

Pyridoxine Metabolism
- 2 Hydrogen peroxide + Pyridoxamine => 2 H2O + Ammonium + 0.5 O2 + Pyridoxal in the cytosol. Pyridoxal oxidase (EC 1.4.3.5), encoded by WP_013871817.1.

Cofactor Metabolism
- Fe2+ + Sirohydrochlorin 2 => 2 H+ + Siroheme in the cytosol. SHCHF2, encoded by WP_013872613.1.

Oxidoreduction of electron transfer metabolites
- H+ + NADPH + Succinyl-CoA <=> CoA + NADP+ + Succinic semialdehyde in the cytosol. Succinyl-coA reductase (NADPH) (EC 1.2.1.76), encoded by WP_043602939.1.

Cofactor and Prosthetic Group Metabolism
- Hydrogen peroxide + Reduced thioredoxin => 2 H2O + Oxidized thioredoxin in the cytosol. Hydrogen peroxide reductase (thioredoxin) (EC 1.11.1.16), encoded by WP_013872759.1 or (WP_013874974.1 and WP_043605131.1) or (WP_013875632.1 and WP_043605131.1).

Tryptophan metabolism
- 2-Oxoglutarate + L-Tryptophan <=> L-Glutamate + Indolepyruvate in the cytosol. Tryptophan transaminase (EC 2.6.1.27), encoded by WP_013874569.1.

UREA CYCLE
- 2 H+ + H2O + Urea => CO2 + 2 Ammonium in the cytosol. Urease (EC 3.5.1.5), encoded by WP_013872662.1 and WP_013872663.1 and WP_013872664.1.